Starch and sucrose metabolism - Mycoplasmopsis pullorum
KEGG pathway mpul00500
Organism: Mycoplasmopsis pullorum (Prokaryotes > Bacteria > Mycoplasmatota > Mycoplasmopsis)
The steps and any description are KEGG's general ones. This genome's genes are matched to them by orthology.
Only part of this genome's gene assignments is listed here.
Class: Metabolism > Carbohydrate metabolism

Reactions:
- Starch => D-Glucose 1-phosphate. Starch + Orthophosphate <=> Amylose + D-Glucose 1-phosphate (R02111, EC 2.4.1.1). Catalysed by pullulanase: BLA55_00030.
- D-Glucose => D-Glucose 6-phosphate. ATP + D-Glucose <=> ADP + D-Glucose 6-phosphate (R00299, EC 2.7.1.2). Catalysed by glucokinase: BLA55_00010, BLA55_03725, BLA55_04060.
- D-Glucose 6-phosphate <=> D-Fructose 6-phosphate (R00771, EC 5.3.1.9). Catalysed by glucose-6-phosphate isomerase: BLA55_02620.
- alpha,alpha-Trehalose => alpha,alpha'-Trehalose 6-phosphate. alpha,alpha-Trehalose + Protein N(pi)-phospho-L-histidine <=> alpha,alpha'-Trehalose 6-phosphate + Protein histidine (R02780, EC 2.7.1.201). Catalysed by sugar PTS system EIIA component: BLA55_01065, BLA55_02370.
- Starch <=> Dextrin + Maltose (R02112, EC 3.2.1.1). Catalysed by alpha-amylase: BLA55_00075, BLA55_03790.
- Maltose => Maltose 6'-phosphate. Protein N(pi)-phospho-L-histidine + Maltose <=> Protein histidine + Maltose 6'-phosphate (R04111, EC 2.7.1.208). Catalysed by sugar PTS system EIIA component: BLA55_01065, BLA55_02370; maltose/glucose PTS system EIICB component: BLA55_01685.
- Maltodextrin => Maltose. Maltodextrin + H2O <=> Maltose (R11262, EC 3.2.1.1). Catalysed by alpha-amylase: BLA55_00075, BLA55_03790.
